Cholesterol metabolism in Aptenodytes forsteri

Class: Steroid metabolism. Proteins placed by automatic annotation (unreviewed entries).

Member: galactosylceramidase (EC 3.2.1.46); glucosylceramidase (EC 3.2.1.45). Genes: AS27_13155 (A0A087QSU5)
  cholesteryl 3-beta-D-glucoside + H2O = cholesterol + D-glucose [RHEA:11956]
  a beta-D-galactosyl-(1<->1')-N-acylsphing-4-enine + H2O = D-galactose + an N-acylsphing-4-enine [RHEA:14297]
  a beta-D-glucosyl-(1<->1')-N-acylsphing-4-enine + cholesterol = cholesteryl 3-beta-D-glucoside + an N-acylsphing-4-enine [RHEA:58264]
  a beta-D-galactosyl-(1<->1')-N-acylsphing-4-enine + cholesterol = cholesteryl 3-beta-D-galactoside + an N-acylsphing-4-enine [RHEA:70235]
  beta-D-glucosyl-N-(9Z-octadecenoyl)-sphing-4E-enine + cholesterol = N-(9Z-octadecenoyl)-sphing-4-enine + cholesteryl 3-beta-D-glucoside [RHEA:58324]
  1-(beta-D-galactosyl)-N-dodecanoylsphing-4-enine + cholesterol = cholesteryl 3-beta-D-galactoside + N-dodecanoylsphing-4-enine [RHEA:70255]
  a beta-D-glucosyl-(1<->1')-N-acylsphing-4-enine + H2O = an N-acylsphing-4-enine + D-glucose [RHEA:13269]
  a beta-D-xylosyl-(1<->1')-N-acylsphing-4-enine + cholesterol = cholesteryl 3-beta-D-xyloside + an N-acylsphing-4-enine [RHEA:70239]
  beta-D-glucosyl-N-dodecanoylsphing-4-enine + cholesterol = N-dodecanoylsphing-4-enine + cholesteryl 3-beta-D-glucoside [RHEA:70307]
  beta-D-glucosyl-N-octanoylsphing-4E-enine + cholesterol = N-octanoylsphing-4-enine + cholesteryl 3-beta-D-glucoside [RHEA:70303]
  beta-D-glucosyl-(1<->1')-N-(15Z-tetracosenoyl)-sphing-4-enine + cholesterol = N-(15Z-tetracosenoyl)-sphing-4-enine + cholesteryl 3-beta-D-glucoside [RHEA:70315]
  beta-D-glucosyl-(1<->1)-N-octadecanoylsphing-4-enine + cholesterol = cholesteryl 3-beta-D-glucoside + N-octadecanoylsphing-4-enine [RHEA:70311]
  beta-D-xylosyl-(1<->1')-N-(9Z-octadecenoyl)-sphing-4-enine + cholesterol = cholesteryl 3-beta-D-xyloside + N-(9Z-octadecenoyl)-sphing-4-enine [RHEA:70251]
Member: galactosylceramidase (EC 3.2.1.46); glucosylceramidase (EC 3.2.1.45). Genes: AS27_13156 (A0A087QSU6)
  cholesteryl 3-beta-D-glucoside + H2O = cholesterol + D-glucose [RHEA:11956]
  a beta-D-galactosyl-(1<->1')-N-acylsphing-4-enine + H2O = D-galactose + an N-acylsphing-4-enine [RHEA:14297]
  a beta-D-galactosyl-(1<->1')-N-acylsphing-4-enine + cholesterol = cholesteryl 3-beta-D-galactoside + an N-acylsphing-4-enine [RHEA:70235]
  1-(beta-D-galactosyl)-N-dodecanoylsphing-4-enine + cholesterol = cholesteryl 3-beta-D-galactoside + N-dodecanoylsphing-4-enine [RHEA:70255]
  beta-D-glucosyl-N-(9Z-octadecenoyl)-sphing-4E-enine + cholesterol = N-(9Z-octadecenoyl)-sphing-4-enine + cholesteryl 3-beta-D-glucoside [RHEA:58324]
  a beta-D-glucosyl-(1<->1')-N-acylsphing-4-enine + cholesterol = cholesteryl 3-beta-D-glucoside + an N-acylsphing-4-enine [RHEA:58264]
  a beta-D-glucosyl-(1<->1')-N-acylsphing-4-enine + H2O = an N-acylsphing-4-enine + D-glucose [RHEA:13269]
  a beta-D-xylosyl-(1<->1')-N-acylsphing-4-enine + cholesterol = cholesteryl 3-beta-D-xyloside + an N-acylsphing-4-enine [RHEA:70239]
  beta-D-glucosyl-N-octanoylsphing-4E-enine + cholesterol = N-octanoylsphing-4-enine + cholesteryl 3-beta-D-glucoside [RHEA:70303]
  beta-D-glucosyl-(1<->1')-N-(15Z-tetracosenoyl)-sphing-4-enine + cholesterol = N-(15Z-tetracosenoyl)-sphing-4-enine + cholesteryl 3-beta-D-glucoside [RHEA:70315]
  beta-D-glucosyl-(1<->1)-N-octadecanoylsphing-4-enine + cholesterol = cholesteryl 3-beta-D-glucoside + N-octadecanoylsphing-4-enine [RHEA:70311]
  beta-D-glucosyl-N-dodecanoylsphing-4-enine + cholesterol = N-dodecanoylsphing-4-enine + cholesteryl 3-beta-D-glucoside [RHEA:70307]
  beta-D-xylosyl-(1<->1')-N-(9Z-octadecenoyl)-sphing-4-enine + cholesterol = cholesteryl 3-beta-D-xyloside + N-(9Z-octadecenoyl)-sphing-4-enine [RHEA:70251]
Member: glucosylceramidase (EC 3.2.1.45); galactosylceramidase (EC 3.2.1.46). Genes: AS27_13152 (A0A087QSU2)
  a beta-D-glucosyl-(1<->1')-N-acylsphing-4-enine + H2O = an N-acylsphing-4-enine + D-glucose [RHEA:13269]
  a beta-D-glucosyl-(1<->1')-N-acylsphing-4-enine + cholesterol = cholesteryl 3-beta-D-glucoside + an N-acylsphing-4-enine [RHEA:58264]
  a beta-D-galactosyl-(1<->1')-N-acylsphing-4-enine + cholesterol = cholesteryl 3-beta-D-galactoside + an N-acylsphing-4-enine [RHEA:70235]
  1-(beta-D-galactosyl)-N-dodecanoylsphing-4-enine + cholesterol = cholesteryl 3-beta-D-galactoside + N-dodecanoylsphing-4-enine [RHEA:70255]
  beta-D-glucosyl-N-(9Z-octadecenoyl)-sphing-4E-enine + cholesterol = N-(9Z-octadecenoyl)-sphing-4-enine + cholesteryl 3-beta-D-glucoside [RHEA:58324]
  a beta-D-galactosyl-(1<->1')-N-acylsphing-4-enine + H2O = D-galactose + an N-acylsphing-4-enine [RHEA:14297]
  cholesteryl 3-beta-D-glucoside + H2O = cholesterol + D-glucose [RHEA:11956]
  beta-D-glucosyl-N-octanoylsphing-4E-enine + cholesterol = N-octanoylsphing-4-enine + cholesteryl 3-beta-D-glucoside [RHEA:70303]
  beta-D-glucosyl-(1<->1')-N-(15Z-tetracosenoyl)-sphing-4-enine + cholesterol = N-(15Z-tetracosenoyl)-sphing-4-enine + cholesteryl 3-beta-D-glucoside [RHEA:70315]
  beta-D-glucosyl-N-dodecanoylsphing-4-enine + cholesterol = N-dodecanoylsphing-4-enine + cholesteryl 3-beta-D-glucoside [RHEA:70307]
  a beta-D-xylosyl-(1<->1')-N-acylsphing-4-enine + cholesterol = cholesteryl 3-beta-D-xyloside + an N-acylsphing-4-enine [RHEA:70239]
  beta-D-xylosyl-(1<->1')-N-(9Z-octadecenoyl)-sphing-4-enine + cholesterol = cholesteryl 3-beta-D-xyloside + N-(9Z-octadecenoyl)-sphing-4-enine [RHEA:70251]
  beta-D-glucosyl-(1<->1)-N-octadecanoylsphing-4-enine + cholesterol = cholesteryl 3-beta-D-glucoside + N-octadecanoylsphing-4-enine [RHEA:70311]
Member: adrenodoxin-NADP(+) reductase (EC 1.18.1.6). Genes: AS27_12555 (A0A087R2W1)
  2 reduced [adrenodoxin] + NADP(+) + H(+) = 2 oxidized [adrenodoxin] + NADPH [RHEA:42312]
Member: galactosylceramidase (EC 3.2.1.46); glucosylceramidase (EC 3.2.1.45). Genes: AS27_13153 (A0A087QSU3)
  beta-D-glucosyl-N-(9Z-octadecenoyl)-sphing-4E-enine + cholesterol = N-(9Z-octadecenoyl)-sphing-4-enine + cholesteryl 3-beta-D-glucoside [RHEA:58324]
  a beta-D-galactosyl-(1<->1')-N-acylsphing-4-enine + cholesterol = cholesteryl 3-beta-D-galactoside + an N-acylsphing-4-enine [RHEA:70235]
  a beta-D-glucosyl-(1<->1')-N-acylsphing-4-enine + cholesterol = cholesteryl 3-beta-D-glucoside + an N-acylsphing-4-enine [RHEA:58264]
  a beta-D-galactosyl-(1<->1')-N-acylsphing-4-enine + H2O = D-galactose + an N-acylsphing-4-enine [RHEA:14297]
  cholesteryl 3-beta-D-glucoside + H2O = cholesterol + D-glucose [RHEA:11956]
  1-(beta-D-galactosyl)-N-dodecanoylsphing-4-enine + cholesterol = cholesteryl 3-beta-D-galactoside + N-dodecanoylsphing-4-enine [RHEA:70255]
  a beta-D-glucosyl-(1<->1')-N-acylsphing-4-enine + H2O = an N-acylsphing-4-enine + D-glucose [RHEA:13269]
  beta-D-glucosyl-(1<->1)-N-octadecanoylsphing-4-enine + cholesterol = cholesteryl 3-beta-D-glucoside + N-octadecanoylsphing-4-enine [RHEA:70311]
  beta-D-xylosyl-(1<->1')-N-(9Z-octadecenoyl)-sphing-4-enine + cholesterol = cholesteryl 3-beta-D-xyloside + N-(9Z-octadecenoyl)-sphing-4-enine [RHEA:70251]
  beta-D-glucosyl-N-dodecanoylsphing-4-enine + cholesterol = N-dodecanoylsphing-4-enine + cholesteryl 3-beta-D-glucoside [RHEA:70307]
  a beta-D-xylosyl-(1<->1')-N-acylsphing-4-enine + cholesterol = cholesteryl 3-beta-D-xyloside + an N-acylsphing-4-enine [RHEA:70239]
  beta-D-glucosyl-N-octanoylsphing-4E-enine + cholesterol = N-octanoylsphing-4-enine + cholesteryl 3-beta-D-glucoside [RHEA:70303]
  beta-D-glucosyl-(1<->1')-N-(15Z-tetracosenoyl)-sphing-4-enine + cholesterol = N-(15Z-tetracosenoyl)-sphing-4-enine + cholesteryl 3-beta-D-glucoside [RHEA:70315]
Other members. Genes: AS27_08359 (A0A087QGN6), AS27_09480 (A0A087QMV1)
